AGORA2 Virgibacillus massiliensis MGYG HGUT 01470: Histidine metabolism
Organism: Virgibacillus massiliensis MGYG HGUT 01470
16 reactions and 22 genes.

reaction | equation | compartment | EC | gene rule | PMID
ATPPRT: ATP phosphoribosyltransferase | ATP + 5-Phospho-alpha-D-ribose 1-diphosphate => Diphosphate + 1-(5-Phosphoribosyl)-ATP | cytosol | 2.4.2.17 | Virgibacillus_massiliensis_MGYG_HGUT_01470__.RAST.CDS.3347 | -
PRATPP: phosphoribosyl-ATP pyrophosphatase | H2O + 1-(5-Phosphoribosyl)-ATP => H+ + Diphosphate + 1-(5-Phosphoribosyl)-AMP | cytosol | 3.6.1.31 | Virgibacillus_massiliensis_MGYG_HGUT_01470__.RAST.CDS.3353 and Virgibacillus_massiliensis_MGYG_HGUT_01470__.RAST.CDS.3353 | -
PRAMPC: phosphoribosyl-AMP cyclohydrolase | H2O + 1-(5-Phosphoribosyl)-AMP => 1-(5-Phosphoribosyl)-5-[(5-phosphoribosylamino)methylideneamino]imidazole-4-carboxamide | cytosol | 3.5.4.19 | Virgibacillus_massiliensis_MGYG_HGUT_01470__.RAST.CDS.3353 and Virgibacillus_massiliensis_MGYG_HGUT_01470__.RAST.CDS.3353 | -
PRMICI: 1-(5-phosphoribosyl)-5-[(5-phosphoribosylamino)methylideneamino)imidazole-4-carboxamide isomerase | 1-(5-Phosphoribosyl)-5-[(5-phosphoribosylamino)methylideneamino]imidazole-4-carboxamide <=> 5-[(5-phospho-1-deoxyribulos-1-ylamino)methylideneamino]-1-(5-phosphoribosyl)imidazole-4-carboxamide | cytosol | 5.3.1.16 | Virgibacillus_massiliensis_MGYG_HGUT_01470__.RAST.CDS.3351 | -
IG3PS: Imidazole-glycerol-3-phosphate synthase | L-glutamine + 5-[(5-phospho-1-deoxyribulos-1-ylamino)methylideneamino]-1-(5-phosphoribosyl)imidazole-4-carboxamide => 5-Amino-1-(5-Phospho-D-ribosyl)imidazole-4-carboxamide + D-erythro-1-(Imidazol-4-yl)glycerol 3-phosphate + L-glutamate + H+ | cytosol | 2.4.2.- | Virgibacillus_massiliensis_MGYG_HGUT_01470__.RAST.CDS.3352 and Virgibacillus_massiliensis_MGYG_HGUT_01470__.RAST.CDS.3350 | -
IGPDH: imidazoleglycerol-phosphate dehydratase | D-erythro-1-(Imidazol-4-yl)glycerol 3-phosphate => H2O + 3-(Imidazol-4-yl)-2-oxopropyl phosphate | cytosol | 4.2.1.19 | Virgibacillus_massiliensis_MGYG_HGUT_01470__.RAST.CDS.3349 | -
HSTPTr: Histidinol-phosphate aminotransferase (EC 2.6.1.9) | 2-Oxoglutarate + L-Histidinol phosphate <=> L-glutamate + 3-(Imidazol-4-yl)-2-oxopropyl phosphate | cytosol | 2.6.1.9 | Virgibacillus_massiliensis_MGYG_HGUT_01470__.RAST.CDS.2115 and (Virgibacillus_massiliensis_MGYG_HGUT_01470__.RAST.CDS.2115 or Virgibacillus_massiliensis_MGYG_HGUT_01470__.RAST.CDS.3354) | -
HISTP: histidinol-phosphatase | H2O + L-Histidinol phosphate => L-Histidinol + phosphate | cytosol | 3.1.3.15 | Virgibacillus_massiliensis_MGYG_HGUT_01470__.RAST.CDS.3345 | -
HISTDOX: L-histidinol:NAD+ oxidoreductase | L-Histidinol + NAD+ <=> H+ + L-Histidinal + NADH | cytosol | - | Virgibacillus_massiliensis_MGYG_HGUT_01470__.RAST.CDS.3348 | -
HISTLOX: L-histidinal:NAD+ oxidoreductase | H2O + L-Histidinal + NAD+ => 2 H+ + L-histidine + NADH | cytosol | - | Virgibacillus_massiliensis_MGYG_HGUT_01470__.RAST.CDS.3348 | -
HISD: Histidase | L-histidine => Ammonium + Urocanate | cytosol | 4.3.1.3 | Virgibacillus_massiliensis_MGYG_HGUT_01470__.RAST.CDS.992 | -
URCN: Urocanase | H2O + Urocanate => 4-Imidazolone-5-propanoate | cytosol | 4.2.1.49 | Virgibacillus_massiliensis_MGYG_HGUT_01470__.RAST.CDS.988 | -
IZPN: Imidazolonepropionase | 4-Imidazolone-5-propanoate + H2O => N-Formimidoyl-L-glutamate + H+ | cytosol | 3.5.2.7 | Virgibacillus_massiliensis_MGYG_HGUT_01470__.RAST.CDS.989 | -
FGLU: formimidoylglutamase | N-Formimidoyl-L-glutamate + H2O + H+ => Formamide + L-glutamate | cytosol | 3.5.3.8 | Virgibacillus_massiliensis_MGYG_HGUT_01470__.RAST.CDS.987 | -
IMACTD: Imidazole Acetaldeyde Dehydrogenase | H2O + imidazole-4-acetaldehyde + NAD+ => 2 H+ + imidazol-4-ylacetate + NADH | cytosol | 1.2.1.3 | Virgibacillus_massiliensis_MGYG_HGUT_01470__.RAST.CDS.2679 or Virgibacillus_massiliensis_MGYG_HGUT_01470__.RAST.CDS.2033 or Virgibacillus_massiliensis_MGYG_HGUT_01470__.RAST.CDS.74 or Virgibacillus_massiliensis_MGYG_HGUT_01470__.RAST.CDS.1268 or Virgibacillus_massiliensis_MGYG_HGUT_01470__.RAST.CDS.2791 or Virgibacillus_massiliensis_MGYG_HGUT_01470__.RAST.CDS.4399 or Virgibacillus_massiliensis_MGYG_HGUT_01470__.RAST.CDS.1251 | -
INHINDH: iad[c] amidohydrolase | H2O + Indole-3-acetamide => indole-3-acetate + Ammonium | cytosol | 3.5.1.4 | Virgibacillus_massiliensis_MGYG_HGUT_01470__.RAST.CDS.4009 | -